A KEGG organism pathway
Organism: Thermotoga maritima MSB8 (Prokaryotes > Bacteria > Thermotogota > Thermotoga)
The steps and any description are KEGG's general ones. This genome's genes are matched to them by orthology.

Reaction sequence 1 (genes listed for only part of it)
1) Acetyl-CoA + Oxaloacetate <=> Citrate. Citrate + CoA <=> Acetyl-CoA + H2O + Oxaloacetate (R00351, EC 2.3.3.1). Catalysed by citrate synthase: Tmari_0288.
2) Citrate <=> Isocitrate. Reaction R01325 then R01900 or R01324. No gene is listed for this step.
3) Isocitrate => 2-Oxoglutarate. Isocitrate + NADP+ <=> Oxalosuccinate + NADPH + H+ (R01899, EC 1.1.1.42). Catalysed by isocitrate dehydrogenase: Tmari_1155. Then: Oxalosuccinate <=> 2-Oxoglutarate + CO2 (R00268, EC 1.1.1.42). Catalysed by isocitrate dehydrogenase: Tmari_1155. Alternatively: Isocitrate + NADP+ <=> 2-Oxoglutarate + CO2 + NADPH + H+ (R00267, EC 1.1.1.42). Catalysed by isocitrate dehydrogenase: Tmari_1155.
4) 2-Oxoglutarate + Enzyme N6-(lipoyl)lysine => [Dihydrolipoyllysine-residue succinyltransferase] S-succinyldihydrolipoyllysine. Reaction R00621 then R03316 or R01700. No gene is listed for this step.
5) [Dihydrolipoyllysine-residue succinyltransferase] S-succinyldihydrolipoyllysine <=> Succinyl-CoA + Enzyme N6-(dihydrolipoyl)lysine. Reaction R02570. No gene is listed for this step.
6) Enzyme N6-(dihydrolipoyl)lysine <=> Enzyme N6-(lipoyl)lysine. Enzyme N6-(dihydrolipoyl)lysine + NAD+ <=> Enzyme N6-(lipoyl)lysine + NADH + H+ (R07618, EC 1.8.1.4). Catalysed by dihydrolipoyl dehydrogenase: Tmari_0379.
* Alternative to steps 4-5: 2-Oxoglutarate <=> Succinyl-CoA. 2 Reduced ferredoxin + Succinyl-CoA + CO2 + 2 H+ <=> 2 Oxidized ferredoxin + 2-Oxoglutarate + CoA (R01197, EC 1.2.7.11, 1.2.7.3). Catalysed by 2-oxoglutarate/2-oxoacid ferredoxin oxidoreductase subunit alpha: Tmari_1767, Tmari_1171, Tmari_0880; 2-oxoglutarate/2-oxoacid ferredoxin oxidoreductase subunit beta: Tmari_1768, Tmari_1172, Tmari_0402; 2-oxoglutarate ferredoxin oxidoreductase subunit delta: Tmari_1766, Tmari_0881; 2-oxoglutarate ferredoxin oxidoreductase subunit gamma: Tmari_1769, Tmari_0403.
7) Succinyl-CoA <=> Succinate. Reaction R00405 or R00432 or R00727 or R10343. No gene is listed for this step.
8) Succinate <=> Fumarate. Reaction R02164. No gene is listed for this step.
9) Fumarate <=> (S)-Malate. (S)-Malate <=> Fumarate + H2O (R01082, EC 4.2.1.2). Catalysed by fumarate hydratase subunit alpha: Fumarate hydratase class I (Tmari_0537); fumarate hydratase subunit beta: Fumarate hydratase class I (Tmari_0538).
10) (S)-Malate => Oxaloacetate. Reaction R00342 or R00361. No gene is listed for this step.

Further reactions
* Pyruvate <=> Acetyl-CoA. 2 Reduced ferredoxin + Acetyl-CoA + CO2 + 2 H+ <=> 2 Oxidized ferredoxin + Pyruvate + CoA (R01196, EC 1.2.7.1, 1.2.7.11). Catalysed by pyruvate ferredoxin oxidoreductase alpha subunit: Tmari_0014; pyruvate ferredoxin oxidoreductase beta subunit: Tmari_0015; pyruvate ferredoxin oxidoreductase delta subunit: Tmari_0013; pyruvate ferredoxin oxidoreductase gamma subunit: Tmari_0012; 2-oxoglutarate/2-oxoacid ferredoxin oxidoreductase subunit alpha: Tmari_1767, Tmari_1171, Tmari_0880; 2-oxoglutarate/2-oxoacid ferredoxin oxidoreductase subunit beta: Tmari_1768, Tmari_1172, Tmari_0402.

Compounds on the reference map, across all species
Pyruvate; Acetyl-CoA; 2-Oxoglutarate; Oxaloacetate; Succinate; Thiamin diphosphate; Phosphoenolpyruvate; Succinyl-CoA; Fumarate; (S)-Malate; Citrate; Isocitrate; cis-Aconitate; 2-(alpha-Hydroxyethyl)thiamine diphosphate; Oxalosuccinate; 3-Carboxy-1-hydroxypropyl-ThPP; Enzyme N6-(lipoyl)lysine; Enzyme N6-(dihydrolipoyl)lysine; [Dihydrolipoyllysine-residue succinyltransferase] S-succinyldihydrolipoyllysine; [Dihydrolipoyllysine-residue acetyltransferase] S-acetyldihydrolipoyllysine

This pathway is Citrate cycle (TCA cycle) - Thermotoga maritima MSB8.
KEGG pathway tmm00020
Class: Metabolism > Carbohydrate metabolism

The citrate cycle (TCA cycle, Krebs cycle) is an important aerobic pathway for the final steps of the oxidation of carbohydrates and fatty acids. The cycle starts with acetyl-CoA, the activated form of acetate, derived from glycolysis and pyruvate oxidation for carbohydrates and from beta oxidation of fatty acids. The two-carbon acetyl group in acetyl-CoA is transferred to the four-carbon compound of oxaloacetate to form the six-carbon compound of citrate. In a series of reactions two carbons in citrate are oxidized to CO2 and the reaction pathway supplies NADH for use in the oxidative phosphorylation and other metabolic processes. The pathway also supplies important precursor metabolites including 2-oxoglutarate. At the end of the cycle the remaining four-carbon part is transformed back to oxaloacetate. According to the genome sequence data, many organisms seem to lack genes for the full cycle, but contain genes for specific segments.

Modules complete in this genome
* Pyruvate oxidation, pyruvate => acetyl-CoA (M00307)

Related pathways
* Glycolysis / Gluconeogenesis; Ascorbate and aldarate metabolism; Fatty acid biosynthesis; Fatty acid degradation; Oxidative phosphorylation; Arginine biosynthesis; Alanine, aspartate and glutamate metabolism; Valine, leucine and isoleucine degradation; Tyrosine metabolism; D-Amino acid metabolism; Glyoxylate and dicarboxylate metabolism
